CTP biosynthesis via salvage pathway in Buttiauxella izardii

Class: Pyrimidine metabolism. Proteins placed by automatic annotation (unreviewed entries).

Sub-pathway: CTP from cytidine
Step 1 of 3: uridine/cytidine kinase (EC 2.7.1.48). Genes: udk (D6029_02935, A0A3A5JW97)
  cytidine + ATP = CMP + ADP + H(+) [RHEA:24674]
  uridine + ATP = UMP + ADP + H(+) [RHEA:16825]
